# Bacterial chemotaxis - Paraburkholderia fungorum
KEGG pathway bfn02030
Organism: Paraburkholderia fungorum (Prokaryotes > Bacteria > Betaproteobacteria > Paraburkholderia)
Genes are placed on KEGG's reference pathway by orthology. The organism may not use every step.
Class: Cellular Processes > Cell motility

Interactions and regulation (reference wiring, genes placed by orthology):
- OI25_1609 [cheA]/OI25_5437 [cheA] activates OI25_1608 [cheY]/OI25_1615 [cheY]/OI25_5433 [cheY], OI25_1614 [cheB]/OI25_7048 [cheBR] and OI25_308 [cheV] by phosphorylation.
- OI25_1614 [cheB]/OI25_7048 [cheBR] activates and inhibits OI25_1146 [mcp] group (OI25_1146 [mcp], OI25_1279 [mcp], OI25_1286 [mcp], OI25_2627 [mcp], OI25_2700 [mcp], OI25_2702 [mcp], OI25_3253 [mcp], OI25_3997 [mcp], OI25_4538 [mcp], OI25_5228 [mcp], OI25_5333 [mcp], OI25_6456 [mcp], OI25_1089 [tsr], OI25_1611 [tsr], OI25_3183 [tsr], OI25_3295 [tsr], OI25_5363 [tsr], OI25_7658 [tsr], OI25_811 [tsr]) and OI25_5394 [aer] by demethylation.
- OI25_5394 [aer] activates the complex of OI25_1610 [cheW] + OI25_1609 [cheA]/OI25_5437 [cheA].
- OI25_1146 [mcp] group activates the complex of OI25_1610 [cheW] + OI25_1609 [cheA]/OI25_5437 [cheA].
- OI25_1608 [cheY]/OI25_1615 [cheY]/OI25_5433 [cheY] acts indirectly on the complex of fliN + fliM + fliG.
- OI25_1608 [cheY]/OI25_1615 [cheY]/OI25_5433 [cheY] dissociates from OI25_5470 [cheC].
- OI25_5470 [cheC] binds OI25_1613 [cheD].
- OI25_1613 [cheD] activates OI25_1146 [mcp] group and OI25_5394 [aer].
- The complex of fliN + fliM + fliG acts indirectly on the complex of motA/OI25_6675 [motA] + OI25_1607 [motB]/OI25_6482 [motB]/OI25_6676 [motB].
- OI25_1612 [cheR]/OI25_7048 [cheBR] activates and inhibits OI25_1146 [mcp] group and OI25_5394 [aer] by methylation.
- OI25_1616 [cheZ] inhibits OI25_1608 [cheY]/OI25_1615 [cheY]/OI25_5433 [cheY] by dephosphorylation.
- fliN inhibits OI25_1608 [cheY]/OI25_1615 [cheY]/OI25_5433 [cheY] by dephosphorylation.
- D-Ribose activates OI25_2180 [rbsB] group (OI25_2180 [rbsB], OI25_3293 [rbsB], OI25_4477 [rbsB], OI25_4692 [rbsB], OI25_5373 [rbsB], OI25_6289 [rbsB], OI25_6668 [rbsB], OI25_6767 [rbsB], OI25_765 [rbsB]).
- Dipeptide activates OI25_1233 [dppA]/OI25_1668 [dppA]/OI25_1669 [dppA].
- Serine activates OI25_1089 [tsr] group (OI25_1089 [tsr], OI25_1611 [tsr], OI25_3183 [tsr], OI25_3295 [tsr], OI25_5363 [tsr], OI25_7658 [tsr], OI25_811 [tsr]).
- OI25_1089 [tsr] group activates the complex of OI25_1610 [cheW] + OI25_1609 [cheA]/OI25_5437 [cheA].

Genes:
- OI25_1146: methyl-accepting chemotaxis (MCP) signaling domain protein [K03406]
- OI25_1279: methyl-accepting chemotaxis (MCP) signaling domain protein [K03406]
- OI25_1286: hypothetical protein [K03406]
- OI25_2627: hypothetical protein [K03406]
- OI25_2700: methyl-accepting chemotaxis (MCP) signaling domain protein [K03406]
- OI25_2702: methyl-accepting chemotaxis (MCP) signaling domain protein [K03406]
- OI25_3253: methyl-accepting chemotaxis (MCP) signaling domain protein [K03406]
- OI25_3997: methyl-accepting chemotaxis (MCP) signaling domain protein [K03406]
- OI25_4538: methyl-accepting chemotaxis (MCP) signaling domain protein [K03406]
- OI25_5228: methyl-accepting chemotaxis (MCP) signaling domain protein [K03406]
- OI25_5333: methyl-accepting chemotaxis (MCP) signaling domain protein [K03406]
- OI25_6456: methyl-accepting chemotaxis (MCP) signaling domain protein [K03406]
- OI25_1089: hypothetical protein [K05874]
- OI25_1611: methyl-accepting chemotaxis (MCP) signaling domain protein [K05874]
- OI25_3183: hypothetical protein [K05874]
- OI25_3295: hypothetical protein [K05874]
- OI25_5363: hypothetical protein [K05874]
- OI25_7658: hypothetical protein [K05874]
- OI25_811: hypothetical protein [K05874]
- OI25_5394: sensory box protein [K03776]
- OI25_2180: periplasmic binding domain protein [K10439]
- OI25_3293: periplasmic binding domain protein [K10439]
- OI25_4477: periplasmic binding domain protein [K10439]
- OI25_4692: periplasmic binding domain protein [K10439]
- OI25_5373: periplasmic binding domain protein [K10439]
- OI25_6289: periplasmic binding domain protein [K10439]
- OI25_6668: periplasmic binding domain protein [K10439]
- OI25_6767: periplasmic binding domain protein [K10439]
- OI25_765: periplasmic binding domain protein [K10439]
- OI25_1233: bacterial extracellular solute-binding s, 5 Middle family protein [K12368]
- OI25_1668: bacterial extracellular solute-binding s, 5 Middle family protein [K12368]
- OI25_1669: bacterial extracellular solute-binding s, 5 Middle family protein [K12368]
- OI25_1609: signal transducing histidine kinase, homodimeric domain protein [K03407; EC 2.7.13.3]
- OI25_5437: HAMP domain protein [K03407; EC 2.7.13.3]
- OI25_1610: cheW-like domain protein [K03408]
- OI25_1608: response regulator [K03413]
- OI25_1615: response regulator [K03413]
- OI25_5433: response regulator [K03413]
- OI25_5470: cheC-like family protein [K03410]
- OI25_1616: chemotaxis phosphatase, CheZ family protein [K03414]
- OI25_1614: cheB methylesterase family protein [K03412; EC 3.1.1.61, 3.5.1.44]
- OI25_7048: sensory box protein [K13924; EC 2.1.1.80, 3.1.1.61]
- OI25_308: response regulator [K03415]
- OI25_1613: cheD chemotactic sensory transduction family protein [K03411; EC 3.5.1.44]
- OI25_1612: cheR methyltransferase, SAM binding domain protein [K00575; EC 2.1.1.80]
- fliG (OI25_1652): flagellar motor switch protein FliG [K02410]
- fliM (OI25_1646): flagellar motor switch protein FliM [K02416]
- fliN (OI25_1645): flagellar motor switch protein FliN [K02417]
- motA (OI25_1606): flagellar motor stator protein MotA [K02556]
- motA (OI25_6483): flagellar motor stator protein MotA [K02556]
- OI25_6675: motA/TolQ/ExbB proton channel family protein [K02556]
- OI25_1607: membrane MotB of proton-channel complex MotA/MotB family protein [K02557]
- OI25_6482: membrane MotB of proton-channel complex MotA/MotB family protein [K02557]
- OI25_6676: membrane MotB of proton-channel complex MotA/MotB family protein [K02557]
